Pathway: Aminoacyl-tRNA biosynthesis - Streptomyces niveus
KEGG pathway snw00970
Organism: Streptomyces niveus (Prokaryotes > Bacteria > Actinomycetota > Streptomyces)
Projected from a reference pathway through KEGG orthologs, so not all of it need apply to this organism.
Class: Genetic Information Processing > Translation

Reactions
  L-Asparaginyl-tRNA(Asn) => L-Aspartyl-tRNA(Asn). L-Asparaginyl-tRNA(Asn) + L-Glutamate + Orthophosphate + ADP <=> L-Aspartyl-tRNA(Asn) + L-Glutamine + ATP + H2O (R04212, EC 6.3.5.6). Catalysed by aspartyl-tRNA(Asn)/glutamyl-tRNA(Gln) amidotransferase subunit A: BBN63_22635.
  Glutaminyl-tRNA => L-Glutamyl-tRNA(Gln). Glutaminyl-tRNA + L-Glutamate + Orthophosphate + ADP <=> L-Glutamyl-tRNA(Gln) + L-Glutamine + ATP + H2O (R03905, EC 6.3.5.7). Catalysed by aspartyl-tRNA(Asn)/glutamyl-tRNA(Gln) amidotransferase subunit A: BBN63_22635.
  L-Glutamate => L-Glutamyl-tRNA(Glu). tRNA(Glu) + L-Glutamate + ATP <=> L-Glutamyl-tRNA(Glu) + Diphosphate + AMP (R05578, EC 6.1.1.17). Catalysed by glutamyl-tRNA synthetase: BBN63_08965.

Other genes on the map
  BBN63_16685: tRNA-Ala [K14218]
  BBN63_20340: tRNA-Ala [K14218]
  BBN63_23810: tRNA-Ala [K14218]
  BBN63_23825: tRNA-Ala [K14218]
  BBN63_01820: tRNA-Arg [K14219]
  BBN63_10115: tRNA-Arg [K14219]
  BBN63_17350: tRNA-Arg [K14219]
  BBN63_19880: tRNA-Arg [K14219]
  BBN63_23170: tRNA-Arg [K14219]
  BBN63_24270: tRNA-Asn [K14220]
  BBN63_24275: tRNA-Asn [K14220]
  BBN63_17985: tRNA-Asp [K14221]
  BBN63_18000: tRNA-Asp [K14221]
  BBN63_22070: tRNA-Cys [K14222]
  BBN63_29005: tRNA-Cys [K14222]
  BBN63_08935: tRNA-Gln [K14223]
  BBN63_08950: tRNA-Gln [K14223]
  BBN63_20975: tRNA-Gln [K14223]
  BBN63_08930: tRNA-Glu [K14224]
  BBN63_08940: tRNA-Glu [K14224]
  BBN63_08945: tRNA-Glu [K14224]
  BBN63_18005: tRNA-Glu [K14224]
  BBN63_15200: tRNA-Gly [K14225]
  BBN63_17885: tRNA-Gly [K14225]
  BBN63_17910: tRNA-Gly [K14225]
  BBN63_17915: tRNA-Gly [K14225]
  BBN63_23495: tRNA-Gly [K14225]
  BBN63_29010: tRNA-Gly [K14225]
  BBN63_22760: tRNA-His [K14226]
  BBN63_16705: tRNA-Ile [K14227]
  BBN63_04940: tRNA-Leu [K14228]
  BBN63_16590: tRNA-Leu [K14228]
  BBN63_21205: tRNA-Leu [K14228]
  BBN63_22310: tRNA-Leu [K14228]
  BBN63_26580: tRNA-Leu [K14228]
  BBN63_28150: tRNA-Leu [K14228]
  BBN63_18040: tRNA-Lys [K14229]
  BBN63_22585: tRNA-Lys [K14229]
  BBN63_22670: tRNA-Lys [K14229]
  BBN63_10705: tRNA-Met [K14230]
  BBN63_10715: tRNA-Met [K14230]
  BBN63_13185: tRNA-Met [K14230]
  BBN63_18110: tRNA-Met [K14230]
  BBN63_24280: tRNA-Met [K14230]
  BBN63_17995: tRNA-Phe [K14231]
  BBN63_03990: tRNA-Pro [K14232]
  BBN63_04255: tRNA-Pro [K14232]
  BBN63_14675: tRNA-Pro [K14232]
  BBN63_23500: tRNA-Pro [K14232]
  BBN63_17235: tRNA-Ser [K14233]
  BBN63_17345: tRNA-Ser [K14233]
  BBN63_17530: tRNA-Ser [K14233]
  BBN63_17850: tRNA-Ser [K14233]
  BBN63_08140: tRNA-Thr [K14234]
  BBN63_13190: tRNA-Thr [K14234]
  BBN63_14470: tRNA-Thr [K14234]
  BBN63_18865: tRNA-Thr [K14234]
  BBN63_13130: tRNA-Trp [K14235]
  BBN63_13205: tRNA-Tyr [K14236]
  BBN63_24605: tRNA-Val [K14237]
  BBN63_28990: tRNA-Val [K14237]
  BBN63_28995: tRNA-Val [K14237]
  BBN63_29000: tRNA-Val [K14237]
  BBN63_29055: tRNA-Val [K14237]
  BBN63_29070: tRNA-Val [K14237]
  BBN63_09250: aspartyl/glutamyl-tRNA amidotransferase subunit
  BBN63_09240: aspartyl/glutamyl-tRNA amidotransferase subunit
  BBN63_09255: asparaginyl/glutamyl-tRNA amidotransferase subunit
